D-ribose degradation in Shewanella pealeana ATCC 700345

Class: Carbohydrate metabolism. Proteins placed by automatic annotation (unreviewed entries).

Sub-pathway: D-ribose 5-phosphate from beta-D-ribopyranose
Step 2 of 2: ribokinase (EC 2.7.1.15). Genes: rbsK (Spea_0518, A8GZV9), rbsK (Spea_1011, A8H1A1)
  D-ribose + ATP = D-ribose 5-phosphate + ADP + H(+) [RHEA:13697]
